IMP biosynthesis via de novo pathway in Rehaibacterium terrae

Class: Purine metabolism. Proteins placed by automatic annotation (unreviewed entries).

Sub-pathway: IMP from 5-formamido-1-(5-phospho-D-ribosyl)imidazole-4-carboxamide
Step 1 of 1: IMP cyclohydrolase (EC 3.5.4.10); phosphoribosylaminoimidazolecarboxamide formyltransferase (EC 2.1.2.3). Genes: purH (HNQ58_001349, A0A7W8DE10)
  IMP + H2O = 5-formamido-1-(5-phospho-D-ribosyl)imidazole-4-carboxamide [RHEA:18445]
  (6R)-10-formyltetrahydrofolate + 5-amino-1-(5-phospho-beta-D-ribosyl)imidazole-4-carboxamide = 5-formamido-1-(5-phospho-D-ribosyl)imidazole-4-carboxamide + (6S)-5,6,7,8-tetrahydrofolate [RHEA:22192]

Sub-pathway: N(1)-(5-phospho-D-ribosyl)glycinamide from 5-phospho-alpha-D-ribose 1-diphosphate
Step 1 of 2: amidophosphoribosyltransferase (EC 2.4.2.14). Genes: purF (HNQ58_001722, A0A7W8DEP2)
  5-phospho-beta-D-ribosylamine + L-glutamate + diphosphate = 5-phospho-alpha-D-ribose 1-diphosphate + L-glutamine + H2O [RHEA:14905]
Step 2 of 2: phosphoribosylamine--glycine ligase (EC 6.3.4.13). Genes: purD (HNQ58_001350, A0A7W8DE17)
  5-phospho-beta-D-ribosylamine + glycine + ATP = N(1)-(5-phospho-beta-D-ribosyl)glycinamide + ADP + phosphate + H(+) [RHEA:17453]

Sub-pathway: N(2)-formyl-N(1)-(5-phospho-D-ribosyl)glycinamide from N(1)-(5-phospho-D-ribosyl)glycinamide (10-formyl THF route)
Step 1 of 1: phosphoribosylglycinamide formyltransferase 1 (EC 2.1.2.2). Genes: purN (HNQ58_000475, A0A7W7XXU6)
  N(1)-(5-phospho-beta-D-ribosyl)glycinamide + (6R)-10-formyltetrahydrofolate = N(2)-formyl-N(1)-(5-phospho-beta-D-ribosyl)glycinamide + (6S)-5,6,7,8-tetrahydrofolate + H(+) [RHEA:15053]

Sub-pathway: N(2)-formyl-N(1)-(5-phospho-D-ribosyl)glycinamide from N(1)-(5-phospho-D-ribosyl)glycinamide (formate route)
Step 1 of 1: phosphoribosylglycinamide formyltransferase 2 (EC 6.3.1.21). Genes: purT (HNQ58_000125, A0A7W7V8H8)
  N(1)-(5-phospho-beta-D-ribosyl)glycinamide + formate + ATP = N(2)-formyl-N(1)-(5-phospho-beta-D-ribosyl)glycinamide + ADP + phosphate + H(+) [RHEA:24829]

Sub-pathway: 5-amino-1-(5-phospho-D-ribosyl)imidazole from N(2)-formyl-N(1)-(5-phospho-D-ribosyl)glycinamide
Step 1 of 2: phosphoribosylformylglycinamidine synthase (EC 6.3.5.3). Genes: purL (HNQ58_000373, A0A7W7XY29)
  N(2)-formyl-N(1)-(5-phospho-beta-D-ribosyl)glycinamide + L-glutamine + ATP + H2O = 2-formamido-N(1)-(5-O-phospho-beta-D-ribosyl)acetamidine + L-glutamate + ADP + phosphate + H(+) [RHEA:17129]
Step 2 of 2: phosphoribosylformylglycinamidine cyclo-ligase (EC 6.3.3.1). Genes: purM (HNQ58_000476, A0A7W7XYF4)
  2-formamido-N(1)-(5-O-phospho-beta-D-ribosyl)acetamidine + ATP = 5-amino-1-(5-phospho-beta-D-ribosyl)imidazole + ADP + phosphate + H(+) [RHEA:23032]

Sub-pathway: 5-amino-1-(5-phospho-D-ribosyl)imidazole-4-carboxylate from 5-amino-1-(5-phospho-D-ribosyl)imidazole (N5-CAIR route)
Step 1 of 2: 5-(carboxyamino)imidazole ribonucleotide synthase (EC 6.3.4.18). Genes: purK (HNQ58_001058, A0A7W7XZ88)
  5-amino-1-(5-phospho-beta-D-ribosyl)imidazole + hydrogencarbonate + ATP = 5-carboxyamino-1-(5-phospho-D-ribosyl)imidazole + ADP + phosphate + 2 H(+) [RHEA:19317]
Step 2 of 2: 5-(carboxyamino)imidazole ribonucleotide mutase (EC 5.4.99.18). Genes: purE (HNQ58_001057, A0A7W7XZ87)
  5-carboxyamino-1-(5-phospho-D-ribosyl)imidazole + H(+) = 5-amino-1-(5-phospho-D-ribosyl)imidazole-4-carboxylate [RHEA:13193]

Sub-pathway: 5-amino-1-(5-phospho-D-ribosyl)imidazole-4-carboxamide from 5-amino-1-(5-phospho-D-ribosyl)imidazole-4-carboxylate
Step 1 of 2: phosphoribosylaminoimidazolesuccinocarboxamide synthase (EC 6.3.2.6). Genes: purC (HNQ58_000296, A0A7W7XYD9)
  5-amino-1-(5-phospho-D-ribosyl)imidazole-4-carboxylate + L-aspartate + ATP = (2S)-2-[5-amino-1-(5-phospho-beta-D-ribosyl)imidazole-4-carboxamido]succinate + ADP + phosphate + 2 H(+) [RHEA:22628]
Step 2 of 2: adenylosuccinate lyase (EC 4.3.2.2). Genes: HNQ58_000236 (A0A7W7V6Y4)
  N(6)-(1,2-dicarboxyethyl)-AMP = fumarate + AMP [RHEA:16853]
  (2S)-2-[5-amino-1-(5-phospho-beta-D-ribosyl)imidazole-4-carboxamido]succinate = 5-amino-1-(5-phospho-beta-D-ribosyl)imidazole-4-carboxamide + fumarate [RHEA:23920]
